Organism: Solanum tuberosum. Proteins placed by automatic annotation (unreviewed entries).

Other members. Genes: LOC102602542 (M0ZG02), LOC102593929 (M0ZLT9), LOC102591597 (M0ZM35), LOC102594635 (M0ZUA8), PGSC0003DMG400004427 (M0ZZD3), PGSC0003DMG400007896 (M1ADG6), LOC102579048 (M1AND6), PGSC0003DMG400012098 (M1AVT7), LOC102585279 (M1B568), LOC102598358 (M1B698), LOC102597313 (M1BGJ1), LOC102603568 (M1BNU2), LOC102595127 (M1BS80), LOC102582368 (M1CAG2), LOC102604438 (M1CBE2), LOC102604930 (M1CCS6), LOC102590887 (M1CLK1), PGSC0003DMG400027950 (M1CPD9)

Pathway: pectin biosynthesis (glycan metabolism) in Solanum tuberosum.
